# RNA biosynthesis > transcriptional regulation > transcriptional co-activator (BET/GTE)

Organism: Cucumis sativus
Source: MapMan bin assignment (MapMan store resource 536)

Genes assigned to this bin (9):
- csav3_6g051270
- csav3_3g027270
- csav3_6g018740
- csav3_4g014650
- csav3_5g025830
- csav3_6g037610
- csav3_4g008370
- csav3_1g000730
- csav3_7g007420

Identifier: 15.5.52
Parent bin: RNA biosynthesis > transcriptional regulation
